Propanoate degradation in Helicobacter muridarum

Class: Organic acid metabolism. Proteins placed by automatic annotation (unreviewed entries).

Member: aconitate hydratase (EC 4.2.1.3); 2-methylisocitrate dehydratase (EC 4.2.1.99). Genes: acnB (NCTC12714_00819, A0A099TZJ7)
  citrate = D-threo-isocitrate [RHEA:10336]
  (2S,3R)-3-hydroxybutane-1,2,3-tricarboxylate = 2-methyl-cis-aconitate + H2O [RHEA:17941]
Member: methylisocitrate lyase (EC 4.1.3.30). Genes: prpB (NCTC12714_00228, A0A099TUB2)
  (2S,3R)-3-hydroxybutane-1,2,3-tricarboxylate = pyruvate + succinate [RHEA:16809]
Member: 2-methylcitrate dehydratase (EC 4.2.1.79). Genes: prpD (NCTC12714_00064, A0A099TYT7)
  (2S,3S)-2-methylcitrate = 2-methyl-cis-aconitate + H2O [RHEA:17725]
